Organism: Sphaerospermopsis reniformis. Proteins placed by automatic annotation (unreviewed entries).

Sub-pathway: (R)-lactate from methylglyoxal
Step 1 of 2: lactoylglutathione lyase (EC 4.4.1.5). Genes: SR1949_23970 (A0A479ZX56)
  (R)-S-lactoylglutathione = methylglyoxal + glutathione [RHEA:19069]
Step 2 of 2: hydroxyacylglutathione hydrolase (EC 3.1.2.6). Genes: gloB (SR1949_33440, A0A479ZZJ6)
  an S-(2-hydroxyacyl)glutathione + H2O = a 2-hydroxy carboxylate + glutathione + H(+) [RHEA:21864]

Pathway: methylglyoxal degradation (secondary metabolite metabolism) in Sphaerospermopsis reniformis.
